Organism: Paracoccus seriniphilus. Proteins placed by automatic annotation (unreviewed entries).

Sub-pathway: L-cysteine from L-serine
Step 1 of 2: serine O-acetyltransferase (EC 2.3.1.30). Genes: SAMN05444959_102319 (A0A239PNB0)
  L-serine + acetyl-CoA = O-acetyl-L-serine + CoA [RHEA:24560]

Pathway: L-cysteine biosynthesis (amino-acid biosynthesis) in Paracoccus seriniphilus.
